Pathway: Sulfur metabolism - Agromyces badenianii
KEGG pathway agm00920
Organism: Agromyces badenianii (Prokaryotes > Bacteria > Actinomycetota > Agromyces)
Genes are placed on KEGG's reference pathway by orthology. The organism may not use every step.
Only part of this genome's gene assignments is listed here.
Class: Metabolism > Energy metabolism

Sulfur is an essential element for life and the metabolism of organic sulfur compounds plays an important role in the global sulfur cycle. Sulfur occurs in various oxidation states ranging from +6 in sulfate to -2 in sulfide (H2S). Sulfate reduction can occur in both an energy consuming assimilatory pathway and an energy producing dissimilatory pathway. The assimilatory pathway, which is found in a wide range of organisms, produces reduced sulfur compounds for the biosynthesis of S-containing amino acids and does not lead to direct excretion of sulfide. In the dissimilatory pathway, which is restricted to obligatory anaerobic bacterial and archaeal lineages, sulfate (or sulfur) is the terminal electron acceptor of the respiratory chain producing large quantities of inorganic sulfide. Both pathways start from the activation of sulfate by reaction with ATP to form adenylyl sulfate (APS). In the assimilatory pathway APS is converted to 3'-phosphoadenylyl sulfate (PAPS) and then reduced to sulfite, and sulfite is further reduced to sulfide by the assimilatory sulfite reductase. In the dissimilatory pathway APS is directly reduced to sulfite, and sulfite is further reduced to sulfide by the dissimilatory sulfite reductase. The capacity for oxidation of sulfur is quite widespread among bacteria and archaea, comprising phototrophs and chemolithoautotrophs. The SOX (sulfur-oxidation) system is a well-known sulfur oxidation pathway and is found in both photosynthetic and non-photosynthetic sulfur-oxidizing bacteria. Green sulfur bacteria and purple sulfur bacteria carry out anoxygenic photosynthesis with reduced sulfur compounds such as sulfide and elemental sulfur, as well as thiosulfate (in some species with the SOX system), as the electron donor for photoautotrophic growth. In some chemolithoautotrophic sulfur oxidizers (such as Thiobacillus denitrificans), it has been suggested that dissimilatory sulfur reduction enzymes operate in the reverse direction, forming a sulfur oxidation pathway from sulfite to APS and then to sulfate.

Cysteine biosynthesis, serine => cysteine (module M00021, complete in this genome):
1) L-Serine => O-Acetyl-L-serine. L-Serine + Acetyl-CoA <=> O-Acetyl-L-serine + CoA (R00586, EC 2.3.1.30). Catalysed by serine O-acetyltransferase: cysE (DCE93_04765).
2) O-Acetyl-L-serine + Hydrogen sulfide => L-Cysteine. O-Acetyl-L-serine + Hydrogen sulfide <=> L-Cysteine + Acetate (R00897, EC 2.5.1.47). Catalysed by cysteine synthase: cysK (DCE93_04770).

Assimilatory sulfate reduction, sulfate => H2S (module M00176, partly present):
1) Sulfate <=> Adenylyl sulfate. ATP + Sulfate <=> Diphosphate + Adenylyl sulfate (R00529, EC 2.7.7.4). Catalysed by sulfate adenylyltransferase subunit 1: DCE93_10115; sulfate adenylyltransferase subunit 2: DCE93_10120.
2) Adenylyl sulfate => 3'-Phosphoadenylyl sulfate. Reaction R00509.
3) 3'-Phosphoadenylyl sulfate => Sulfite. Thioredoxin + 3'-Phosphoadenylyl sulfate <=> Thioredoxin disulfide + Sulfite + Adenosine 3',5'-bisphosphate (R02021, EC 1.8.4.8). Catalysed by phosphoadenosine phosphosulfate reductase: DCE93_10125.
4) Sulfite <=> Hydrogen sulfide. Hydrogen sulfide + 6 Oxidized ferredoxin + 3 H2O <=> Sulfite + 6 Reduced ferredoxin + 6 H+ (R00859, EC 1.8.7.1). Catalysed by sulfite reductase (ferredoxin): DCE93_10130.

Further reactions:
O-Succinyl-L-homoserine + Hydrogen sulfide => Succinate + L-Homocysteine. O-Succinyl-L-homoserine + Hydrogen sulfide <=> L-Homocysteine + Succinate (R01288, EC 2.5.1.48). Catalysed by cystathionine gamma-synthase: DCE93_02345.
Thiosulfate => Sulfite. Thiosulfate + Cyanide ion <=> Sulfite + Thiocyanate (R01931, EC 2.8.1.1). Catalysed by thiosulfate/3-mercaptopyruvate sulfurtransferase: DCE93_03500, DCE93_08365, DCE93_12770.
L-Homoserine => O-Succinyl-L-homoserine. Succinyl-CoA + L-Homoserine <=> CoA + O-Succinyl-L-homoserine (R01777, EC 2.3.1.46). Catalysed by homoserine O-acetyltransferase/O-succinyltransferase: DCE93_04605.
Alkanesulfonate => Sulfite. Alkanesulfonate + Reduced FMN + Oxygen <=> Aldehyde + FMN + Sulfite + H2O (R07210, EC 1.14.14.5). Catalysed by FMN reductase: msuE (DCE93_02625), DCE93_05440.
Methanesulfonic acid => Sulfite. Methanesulfonic acid + Reduced FMN + Oxygen <=> FMN + Sulfite + H2O + Formaldehyde (R10206, EC 1.14.14.34, 1.14.14.5). Catalysed by FMN reductase: msuE, DCE93_05440.

Other genes on the map:
DCE93_10110: sulfonate ABC transporter substrate-binding protein [K15553]
DCE93_10100: sulfate ABC transporter permease [K15554]
DCE93_10105: sulfate ABC transporter ATP-binding protein [K15555; EC 7.6.2.14]

Modules complete in this genome:
Cysteine biosynthesis, serine => cysteine (M00021)
